Organism: Eragrostis curvula
Source: MapMan bin assignment (PLAZA 5.0)

Genes assigned to this bin (1):
- EJB05_31174

MapMan bin: Chromatin organisation > post-translational histone modification > histone arginine methylation > TDRD3-TOP3B methyl-arginine reader complex > reader component TDRD3
Identifier: 12.3.4.3.1
Parent bin: Chromatin organisation > post-translational histone modification > histone arginine methylation > TDRD3-TOP3B methyl-arginine reader complex
